Mitotic Anaphase

Organism: Saccharomyces cerevisiae
Source: Reactome R-SCE-68882

Inferred computationally, by protein orthology, from the curated human pathway; names of forms and residue numbers follow that pathway's proteins.

Part of: Mitotic Metaphase and Anaphase
Contains the pathways:
- Separation of Sister Chromatids
- Nuclear Envelope (NE) Reassembly

Members (sub-pathways included) (15): DID4, ERG24, ESP1, GSP1, IST1, KAP95, RNA1, SMT3, SNF7, SRC1, SRM1, UBC9, VPS20, VPS24, VPS4